Selenocysteinyl-tRNA(Sec) biosynthesis in Endobacter medicaginis

Class: Aminoacyl-tRNA biosynthesis. Proteins placed by automatic annotation (unreviewed entries).

Sub-pathway: L-seryl-tRNA(Sec) from L-serine and tRNA(Sec)
Step 1 of 1: serine--tRNA ligase (EC 6.1.1.11). Genes: serS (FHR90_001176, A0A850NRJ9)
  tRNA(Ser) + L-serine + ATP = L-seryl-tRNA(Ser) + AMP + diphosphate + H(+) [RHEA:12292]
  tRNA(Sec) + L-serine + ATP = L-seryl-tRNA(Sec) + AMP + diphosphate + H(+) [RHEA:42580]
